Pathway: cAMP signaling pathway - Neomonachus schauinslandi (Hawaiian monk seal)
KEGG pathway nsu04024
Organism: Neomonachus schauinslandi (Hawaiian monk seal) (Eukaryotes > Animals > Mammals > Carnivora)
The steps and any description are KEGG's general ones. This genome's genes are matched to them by orthology.
Class: Environmental Information Processing > Signal transduction

Interactions and regulation (reference wiring, genes placed by orthology)
* Key: -> activation, -| inhibition, => induced expression, =| repressed expression, --- binding, -+- dissociation, ..> indirect effect, -/- lost interaction, ... state change.
* Prostaglandin I2 -> ADRB1 group (ADRB1, ADRB2, DRD1, DRD5, ADORA2A, HTR4, HTR6, PTGER2, ADCYAP1R1, VIPR2, CRHR1, CRHR2, LHCGR, TSHR, MC2R, GLP1R, GPR119, FSHR, GIPR, NPR1)
* ADRB1 group -> 110569839 [GNAS]/110569914 [GNAS]
* 110569839 [GNAS]/110569914 [GNAS] -> ADCY1 group (ADCY1, ADCY2, ADCY3, ADCY4, ADCY5, ADCY6, ADCY7, ADCY8, ADCY9)
* ADCY1 group -> 3',5'-Cyclic AMP
* 3',5'-Cyclic AMP -> HCN2/HCN4; CNGA1 group (CNGA1, CNGA2, CNGA3, CNGA4, CNGB1, CNGB3); RAPGEF3/RAPGEF4; PRKACB/PRKACA; POPDC1/POPDC2/POPDC3
* RAPGEF3/RAPGEF4 -> RRAS/RRAS2; MAPK9/MAPK8/MAPK10; RAP1A/RAP1B
* RRAS/RRAS2 -> PLD2/PLD1; PLCE1
* PLCE1 -> Diacylglycerol; D-myo-Inositol 1,4,5-trisphosphate
* PLD2/PLD1 -> Phosphatidate
* RAP1A/RAP1B -> PLCE1; TIAM1; VAV3/VAV2/VAV1; ARAP3; AFDN; PIK3CB group (PIK3CB, PIK3CD, PIK3CA, PIK3R2, PIK3R1, 110575009 [PIK3R1_2_3]); BRAF; RAF1
* VAV3/VAV2/VAV1 -> RAC1 group (RAC1, RAC2, RAC3, 110572663 [RAC1])
* RAC1 group -> PAK1
* TIAM1 -> RAC1 group
* ARAP3 -| RHOA/110571294 [RHOA]
* BRAF -> MAP2K1/MAP2K2 (phosphorylation)
* MAP2K1/MAP2K2 -> MAPK1/MAPK3 (phosphorylation)
* MAPK1/MAPK3 -> CREB1 group (CREB1, CREB3L4, CREB3L1, CREB3, CREB3L2, CREB3L3, CREB5) (phosphorylation)
* CREB1 group => BDNF; FOS; JUN
* RAF1 -> MAP2K1/MAP2K2 (phosphorylation)
* PIK3CB group -> AKT1/AKT3/AKT2 (indirect effect)
* PRKACB/PRKACA -> SOX9; ORAI1
* PRKACB/PRKACA -| BAD; RHOA/110571294 [RHOA]; NFATC1; GLI3; RAF1 (phosphorylation)
* PRKACB/PRKACA -> PPP1R1B; the complex of EP300/CREBBP + CREB1 group; the complex of NFKB1/RELA + NFKBIA; PPARA; PLN; RYR2; GRIN1 group (GRIN1, GRIN2A, GRIN2B, GRIN2C, GRIN2D, GRIN3A, GRIN3B); GRIA1 group (GRIA1, GRIA2, GRIA3, GRIA4); CFTR; FXYD1; SLC9A1; ATP2B3 group (ATP2B3, ATP2B4, ATP2B1, ATP2B2); CACNA1C group (CACNA1C, CACNA1D, CACNA1F, CACNA1S); PDE3A group (PDE3A, PDE3B, PDE4B, PDE4C, PDE4D, PDE4A, PDE10A); LIPE; TNNI3 (phosphorylation)
* PPP1R1B -| PPP1CA/PPP1CB/PPP1CC
* PPP1CA/PPP1CB/PPP1CC -| CREB1 group
* GLI3 => GLI1; PTCH1; HHIP
* NFATC1 => F2R
* PPARA => ACOX3/ACOX1
* SOX9 => AMH
* RHOA/110571294 [RHOA] -> ROCK1/ROCK2
* ROCK1/ROCK2 -| PPP1R12A (phosphorylation)
* PPP1R12A -| MYL9 (dephosphorylation)
* FXYD1 --- ATP1A2 group (ATP1A2, ATP1A1, ATP1A3, ATP1B3, ATP1B1, ATP1B4, ATP1B2, FXYD2, 110573415 [ATP1A], 110585337 [ATP1B])
* POPDC1/POPDC2/POPDC3 --- KCNK2
* Oleoylethanolamide -> ADRB1 group
* L-Adrenaline -> ADRB1 group; ADRB2 group (ADRB2, HTR1D, HTR1F, HTR1B, HTR1E, HTR1A, CHRM1, CHRM2, DRD2, GABBR2, GABBR1, ADORA1, EDNRA, NPY1R, SSTR1, SSTR2, SSTR5, HCAR1, FFAR2, SUCNR1, PTGER3, OXTR, GHSR, 110588302 [HCAR2_3], 110590129 [FFAR2])
* ADRB2 group -> GNAI2/GNAI1/GNAI3
* GNAI2/GNAI1/GNAI3 -| ADCY1 group
* VIP -> ADRB1 group
* GCG -> ADRB1 group
* GPHA2/GPHB5 -> ADRB1 group
* L-Noradrenaline -> ADRB1 group; ADRB2 group
* CGA/TSHB -> ADRB1 group
* GIP -> ADRB1 group
* NPPA -> ADRB1 group
* CRH -> ADRB1 group
* CGA/110575700 [FSHB] -> ADRB1 group
* ADCYAP1 -> ADRB1 group
* POMC -> ADRB1 group
* CGA/LHB -> ADRB1 group
* Serotonin -> ADRB1 group; ADRB2 group
* HCO3- -> ADCY10/110581982 [ADCY10]
* ADCY10/110581982 [ADCY10] -> 3',5'-Cyclic AMP
* Calcium cation -> ADCY10/110581982 [ADCY10]
* Dopamine -> ADRB1 group; ADRB2 group
* 3-Hydroxyoctanoate -> ADRB2 group
* 4-Aminobutanoate -> ADRB2 group
* EDN1/EDN3 -> ADRB2 group
* (S)-Lactate -> ADRB2 group
* SST -> ADRB2 group
* Adenosine -> ADRB1 group; ADRB2 group
* Acetylcholine -> ADRB2 group
* (R)-3-Hydroxybutanoate -> ADRB2 group
* Succinate -> ADRB2 group
* Prostaglandin E2 -> ADRB1 group; ADRB2 group
* NPY -> ADRB2 group
* GHRL -> ADRB2 group
* Calcium cation -> CALM1 group (CALM1, CALM3, CALML6, CALML4, CALML5, CALM2, 110580773 [CALM], 110586587 [CALM], 110592076 [CALM], 110592156 [CALM], 110592210 [CALM])
* CALM1 group -> ADCY1 group
* CAMK2D group (CAMK2D, CAMK2A, CAMK2G, CAMK2B, CAMK4) -| ADCY1 group
* CAMK2D group -| PDE3A group (phosphorylation)
* NFKB1/RELA => AMH

Genes
* ACOX3 (110569774): peroxisomal acyl-coenzyme A oxidase 3 [K00232; EC 1.3.3.6]
* ACOX1 (110572592): peroxisomal acyl-coenzyme A oxidase 1 isoform X1 [K00232; EC 1.3.3.6]
* PIK3CB (110570825): phosphatidylinositol 4,5-bisphosphate 3-kinase catalytic subunit beta isoform [K00922; EC 2.7.1.153]
* PIK3CD (110575119): phosphatidylinositol 4,5-bisphosphate 3-kinase catalytic subunit delta isoform isoform X1 [K00922; EC 2.7.1.153]
* PIK3CA (110582352): phosphatidylinositol 4,5-bisphosphate 3-kinase catalytic subunit alpha isoform [K00922; EC 2.7.1.153]
* PLD2 (110584585): phospholipase D1/2 [K01115; EC 3.1.4.4]
* PLD1 (110591763): phospholipase D1/2 [K01115; EC 3.1.4.4]
* FXYD2 (110586251): sodium\/potassium-transporting ATPase subunit gamma [K01538]
* ATP1A2 (110573336): sodium\/potassium-transporting ATPase subunit alpha-2 [K01539; EC 7.2.2.13]
* 110573415: sodium\/potassium-transporting ATPase subunit alpha-4 isoform X1 [K01539; EC 7.2.2.13]
* ATP1A1 (110580523): sodium\/potassium-transporting ATPase subunit alpha-1 isoform X1 [K01539; EC 7.2.2.13]
* ATP1A3 (110582287): sodium\/potassium-transporting ATPase subunit alpha-3 [K01539; EC 7.2.2.13]
* ATP1B3 (110570633): sodium/potassium-transporting ATPase subunit beta-3 [K01540]
* ATP1B1 (110574151): sodium/potassium-transporting ATPase subunit beta-1 [K01540]
* ATP1B4 (110576864): protein ATP1B4 isoform X1 [K01540]
* ATP1B2 (110584657): sodium/potassium-transporting ATPase subunit beta-2 [K01540]
* 110585337: sodium/potassium-transporting ATPase subunit beta-3-like [K01540]
* BAD (110575945): bcl2-associated agonist of cell death isoform X1 [K02158]
* CALM1 (110571658): calmodulin-1 [K02183]
* CALM3 (110572919): calmodulin-3 [K02183]
* CALML6 (110575336): calmodulin-like protein 6 [K02183]
* 110580773: calmodulin-A-like [K02183]
* CALML4 (110583920): LOW QUALITY PROTEIN: calmodulin-like protein 4 [K02183]
* CALML5 (110586535): calmodulin-like protein 5 [K02183]
* 110586587: calmodulin-like protein 3 [K02183]
* CALM2 (110590483): calmodulin-2 isoform X1 [K02183]
* 110592076: calmodulin-1-like [K02183]
* 110592156: calmodulin-like [K02183]
* 110592210: calmodulin-1-like [K02183]
* NFKB1 (110572155): nuclear factor NF-kappa-B p105 subunit isoform X1 [K02580]
* PIK3R2 (110574558): phosphatidylinositol 3-kinase regulatory subunit beta isoform X1 [K02649]
* 110575009: phosphoinositide-3-kinase regulatory subunit alpha/beta/delta [K02649]
* PIK3R1 (110591287): phosphatidylinositol 3-kinase regulatory subunit alpha isoform X1 [K02649]
* F2R (110589522): proteinase-activated receptor 1 [K03914]
* CHRM1 (110575918): muscarinic acetylcholine receptor M1 [K04129]
* CHRM2 (110582928): muscarinic acetylcholine receptor M2 [K04130]
* ADRB1 (110589497): beta-1 adrenergic receptor [K04141]
* ADRB2 (110586677): beta-2 adrenergic receptor [K04142]
* DRD1 (110588200): D(1A) dopamine receptor [K04144]
* DRD2 (110586212): D(2) dopamine receptor isoform X1 [K04145]
* HTR1D (110574746): 5-hydroxytryptamine receptor 1D [K04153]
* HTR1F (110579750): 5-hydroxytryptamine receptor 1F [K04153]
* HTR1B (110583437): 5-hydroxytryptamine receptor 1B [K04153]
* HTR1E (110583618): 5-hydroxytryptamine receptor 1E [K04153]
* HTR1A (110591109): 5-hydroxytryptamine receptor 1A [K04153]
* HTR4 (110585247): 5-hydroxytryptamine receptor 4 [K04160]
* HTR6 (110574725): 5-hydroxytryptamine receptor 6 [K04162]
* EDNRA (110588454): endothelin-1 receptor [K04197]
* MC2R (110574353): adrenocorticotropic hormone receptor [K04200]
* NPY1R (110588581): neuropeptide Y receptor type 1 [K04204]
* SSTR1 (110590699): somatostatin receptor type 1 [K04217]
* SSTR2 (110570434): somatostatin receptor type 2 [K04218]
* SSTR5 (110588011): somatostatin receptor type 5 [K04221]
* OXTR (110584913): oxytocin receptor [K04229]
* FSHR (110590378): follicle-stimulating hormone receptor isoform X1 [K04247]
* LHCGR (110590438): LOW QUALITY PROTEIN: lutropin-choriogonadotropic hormone receptor [K04248]
* TSHR (110571489): thyrotropin receptor [K04249]
* PTGER2 (110590674): prostaglandin E2 receptor EP2 subtype [K04259]
* PTGER3 (110570138): prostaglandin E2 receptor EP3 subtype [K04260]
* ADORA1 (110577304): adenosine receptor A1 [K04265]
* ADORA2A (110578356): adenosine receptor A2a [K04266]
* GHSR (110591733): growth hormone secretagogue receptor type 1 [K04284]
* 110590129: LOW QUALITY PROTEIN: free fatty acid receptor 2-like [K04328]
* FFAR2 (110590130): free fatty acid receptor 2 [K04328]
* PRKACB (110580659): cAMP-dependent protein kinase catalytic subunit beta [K04345; EC 2.7.11.11]
* PRKACA (110594123): cAMP-dependent protein kinase catalytic subunit alpha isoform X1 [K04345; EC 2.7.11.11]
* RAPGEF4 (110592242): Rap guanine nucleotide exchange factor 4 [K04351]
* RAP1A (110580572): ras-related protein Rap-1A [K04353]
* BDNF (110576669): brain-derived neurotrophic factor [K04355]
* BRAF (110582758): serine/threonine-protein kinase B-raf isoform X1 [K04365; EC 2.7.11.1]
* RAF1 (110584928): RAF proto-oncogene serine/threonine-protein kinase isoform X2 [K04366; EC 2.7.11.1]
* MAP2K1 (110584045): dual specificity mitogen-activated protein kinase kinase 1 [K04368; EC 2.7.12.2]
* MAP2K2 (110593734): dual specificity mitogen-activated protein kinase kinase 2 [K04369; EC 2.7.12.2]
* MAPK1 (110578336): mitogen-activated protein kinase 1 isoform X1 [K04371; EC 2.7.11.24]
* MAPK3 (110589825): mitogen-activated protein kinase 3 [K04371; EC 2.7.11.24]
* FOS (110571456): proto-oncogene c-Fos [K04379]
* RAC1 (110571993): ras-related C3 botulinum toxin substrate 1 isoform X1 [K04392]
* 110572663: LOW QUALITY PROTEIN: ras-related C3 botulinum toxin substrate 1-like [K04392]
* PAK1 (110593463): serine/threonine-protein kinase PAK 1 [K04409; EC 2.7.11.1]
* MAPK9 (110580283): LOW QUALITY PROTEIN: mitogen-activated protein kinase 9 [K04440; EC 2.7.11.24]
* MAPK8 (110589690): mitogen-activated protein kinase 8 isoform X1 [K04440; EC 2.7.11.24]
* MAPK10 (110591392): mitogen-activated protein kinase 10 isoform X1 [K04440; EC 2.7.11.24]
* NFATC1 (110576910): nuclear factor of activated T-cells, cytoplasmic 1 isoform X1 [K04446]
* JUN (110575086): transcription factor AP-1 isoform X1 [K04448]
* AKT1 (110571694): RAC-alpha serine/threonine-protein kinase [K04456; EC 2.7.11.1]
* AKT3 (110574156): RAC-gamma serine/threonine-protein kinase [K04456; EC 2.7.11.1]
* AKT2 (110590250): RAC-beta serine/threonine-protein kinase [K04456; EC 2.7.11.1]
* EP300 (110577947): LOW QUALITY PROTEIN: histone acetyltransferase p300 [K04498; EC 2.3.1.48]
* CREBBP (110588014): CREB-binding protein isoform X2 [K04498; EC 2.3.1.48]
* 110571294: LOW QUALITY PROTEIN: transforming protein RhoA-like [K04513]
* RHOA (110577553): transforming protein RhoA [K04513]
* ROCK1 (110576837): rho-associated protein kinase 1 [K04514; EC 2.7.11.39]
* CAMK2D (110575536): calcium/calmodulin-dependent protein kinase type II subunit delta isoform X4 [K04515; EC 2.7.11.17]
* CAMK2A (110586778): calcium/calmodulin-dependent protein kinase type II subunit alpha [K04515; EC 2.7.11.17]
* CAMK2G (110589302): calcium/calmodulin-dependent protein kinase type II subunit gamma isoform X1 [K04515; EC 2.7.11.17]
* CAMK2B (110592665): calcium/calmodulin-dependent protein kinase type II subunit beta [K04515; EC 2.7.11.17]
* CRHR1 (110570357): corticotropin-releasing factor receptor 1 [K04578]
* CRHR2 (110580044): corticotropin-releasing factor receptor 2 isoform X1 [K04579]
* GIPR (110572690): gastric inhibitory polypeptide receptor [K04580]
* GLP1R (110575626): glucagon-like peptide 1 receptor [K04581]
* ADCYAP1R1 (110579990): pituitary adenylate cyclase-activating polypeptide type I receptor isoform X1 [K04587]
* VIPR2 (110582767): vasoactive intestinal polypeptide receptor 2 [K04590]
* GABBR2 (110581722): gamma-aminobutyric acid type B receptor subunit 2 [K04615]
* GABBR1 (110586628): gamma-aminobutyric acid type B receptor subunit 1 isoform X1 [K04615]
* GNAI2 (110577535): guanine nucleotide-binding protein G(i) subunit alpha-2 [K04630]
* GNAI1 (110579950): guanine nucleotide-binding protein G(i) subunit alpha-1 isoform X1 [K04630]
* GNAI3 (110580654): guanine nucleotide-binding protein G(i) subunit alpha-3 [K04630]
* 110569839: neuroendocrine secretory protein 55 [K04632]
* 110569914: guanine nucleotide-binding protein G(s) subunit alpha isoforms XLas isoform X1 [K04632]
* AMH (110593853): muellerian-inhibiting factor isoform X1 [K04665]
* NFKBIA (110585142): NF-kappa-B inhibitor alpha isoform X2 [K04734]
* RELA (110575986): transcription factor p65 [K04735]
* CACNA1C (110581023): voltage-dependent L-type calcium channel subunit alpha-1C isoform X1 [K04850]
* CACNA1D (110584803): voltage-dependent L-type calcium channel subunit alpha-1D isoform X1 [K04851]
* CACNA1F (110570742): voltage-dependent L-type calcium channel subunit alpha-1F isoform X1 [K04853]
* CACNA1S (110573862): voltage-dependent L-type calcium channel subunit alpha-1S [K04857]
* KCNK2 (110573939): potassium channel subfamily K member 2 [K04913]
* CNGA1 (110590835): cGMP-gated cation channel alpha-1 [K04948]
* CNGA2 (110574703): cyclic nucleotide-gated olfactory channel [K04949]
* CNGA3 (110590451): cyclic nucleotide-gated cation channel alpha-3 [K04950]
* CNGA4 (110576513): cyclic nucleotide-gated cation channel alpha-4 [K04951]
* CNGB1 (110593114): cyclic nucleotide-gated cation channel beta-1 [K04952]
* CNGB3 (110578836): cyclic nucleotide-gated cation channel beta-3 [K04953]
* HCN2 (123324297): potassium/sodium hyperpolarization-activated cyclic nucleotide-gated channel 2 [K04955]
* HCN4 (110583963): potassium/sodium hyperpolarization-activated cyclic nucleotide-gated channel 4 [K04957]
* RYR2 (110585996): ryanodine receptor 2 [K04962]
* CFTR (110588952): cystic fibrosis transmembrane conductance regulator [K05031; EC 5.6.1.6]
* GRIA1 (110586957): glutamate receptor 1 isoform X1 [K05197]
* GRIA2 (110588667): glutamate receptor 2 isoform X1 [K05198]
* GRIA3 (110576799): glutamate receptor 3 [K05199]
* GRIA4 (110586363): glutamate receptor 4 isoform X1 [K05200]
* GRIN1 (110581308): glutamate receptor ionotropic, NMDA 1 [K05208]
* GRIN2A (110587916): glutamate receptor ionotropic, NMDA 2A [K05209]
* GRIN2B (110580897): glutamate receptor ionotropic, NMDA 2B [K05210]
* GRIN2C (110572538): glutamate receptor ionotropic, NMDA 2C isoform X1 [K05211]
* GRIN2D (110572698): glutamate receptor ionotropic, NMDA 2D [K05212]
* GRIN3A (110581496): glutamate receptor ionotropic, NMDA 3A [K05213]
* GRIN3B (110594096): glutamate receptor ionotropic, NMDA 3B [K05214]
* EDN3 (110569833): endothelin-3 [K05227]
* POMC (110587409): proopiomelanocortin [K05228]
* NPY (110580071): pro-neuropeptide Y [K05232]
* SST (110582478): somatostatin [K05237]
* 110575700: follitropin subunit beta [K05250]
* TSHB (110580517): thyrotropin subunit beta [K05251]
* GHRL (110584895): ghrelin [K05254]
* CRH (110579033): corticotropin-releasing hormone [K05256]
* GIP (110593134): gastric inhibitory polypeptide [K05258]
* GCG (110592207): glucagon [K05259]
* ADCYAP1 (110576999): pituitary adenylate cyclase-activating polypeptide [K05262]
* VIP (110583597): vasoactive intestinal peptide [K05264]
* ABCC4 (110585835): ATP-binding cassette, subfamily C (CFTR/MRP), member 4 [K05673]
* AFDN (110583198): afadin [K05702]
* VAV3 (110580662): guanine nucleotide exchange factor VAV3 [K05730]
* VAV2 (110581631): guanine nucleotide exchange factor VAV2 [K05730]
* VAV1 (110594122): proto-oncogene vav isoform X1 [K05730]
* TIAM1 (110570117): rho guanine nucleotide exchange factor TIAM1 isoform X1 [K05731]
* SLC9A1 (110575192): sodium/hydrogen exchanger 1 [K05742]
* DRD5 (110569687): LOW QUALITY PROTEIN: D(1B) dopamine receptor [K05840]
* ATP2B3 (110574545): P-type Ca2+ transporter type 2B [K05850; EC 7.2.2.10]
* ATP2B4 (110577271): P-type Ca2+ transporter type 2B [K05850; EC 7.2.2.10]
* ATP2B1 (110577878): P-type Ca2+ transporter type 2B [K05850; EC 7.2.2.10]
* ATP2B2 (110585076): P-type Ca2+ transporter type 2B [K05850; EC 7.2.2.10]
* PLN (110583499): cardiac phospholamban [K05852]
* ATP2A2 (110588354): sarcoplasmic/endoplasmic reticulum calcium ATPase 2 isoform X2 [K05853; EC 7.2.2.10]
* ATP2A1 (110589782): LOW QUALITY PROTEIN: sarcoplasmic/endoplasmic reticulum calcium ATPase 1 [K05853; EC 7.2.2.10]
* ATP2A3 (110593319): sarcoplasmic/endoplasmic reticulum calcium ATPase 3 isoform X2 [K05853; EC 7.2.2.10]
* PLCE1 (110589716): phosphatidylinositol phospholipase C, epsilon [K05860; EC 3.1.4.11]
* CAMK4 (110588632): calcium/calmodulin-dependent protein kinase type IV [K05869; EC 2.7.11.17]
* CREB1 (110592296): cyclic AMP-responsive element-binding protein 1 isoform X2 [K05870]
* PTCH1 (110569938): patched 1 [K06225]
* GLI3 (110592601): zinc finger protein GLI3 [K06230]
* HHIP (110571204): hedgehog interacting protein [K06231]
* PPP1CA (110576035): serine/threonine-protein phosphatase PP1-alpha catalytic subunit isoform X1 [K06269; EC 3.1.3.16]
* PPP1CB (110587585): serine/threonine-protein phosphatase PP1-beta catalytic subunit [K06269; EC 3.1.3.16]
* PPP1CC (110588340): serine/threonine-protein phosphatase PP1-gamma catalytic subunit isoform X1 [K06269; EC 3.1.3.16]
* PPP1R12A (110570596): protein phosphatase 1 regulatory subunit 12A isoform X1 [K06270]
* LIPE (110586439): hormone-sensitive lipase isoform X1 [K07188; EC 3.1.1.79]
* PPARA (110577966): peroxisome proliferator-activated receptor alpha [K07294]
* RRAS (110572880): ras-related protein R-Ras isoform X1 [K07829]
* RRAS2 (110576593): ras-related protein R-Ras2 [K07830]
* RAP1B (110570611): ras-related protein Rap-1b [K07836]
* RAC2 (110578113): ras-related C3 botulinum toxin substrate 2 [K07860]
* RAC3 (110572418): ras-related C3 botulinum toxin substrate 3 [K07861]
* RAPGEF3 (110593498): Rap guanine nucleotide exchange factor 3 [K08014]
* ADCY1 (110592662): adenylate cyclase type 1 [K08041; EC 4.6.1.1]
* ADCY2 (110591563): adenylate cyclase type 2 [K08042; EC 4.6.1.1]
* ADCY3 (110587205): adenylate cyclase type 3 isoform X1 [K08043; EC 4.6.1.1]
* ADCY4 (110585498): adenylate cyclase type 4 [K08044; EC 4.6.1.1]
* ADCY5 (110582647): adenylate cyclase type 5 [K08045; EC 4.6.1.1]
* ADCY6 (110593651): adenylate cyclase type 6 [K08046; EC 4.6.1.1]
* ADCY7 (110593510): adenylate cyclase type 7 [K08047; EC 4.6.1.1]
* ADCY8 (110578940): adenylate cyclase type 8 [K08048; EC 4.6.1.1]
* ADCY9 (110588085): adenylate cyclase type 9 [K08049; EC 4.6.1.1]
* HCAR1 (110588336): hydroxycarboxylic acid receptor 1 [K08401]
* 110588302: hydroxycarboxylic acid receptor 2-like [K08402]
* GPR119 (110576508): glucose-dependent insulinotropic receptor [K08424]
* LHB (110572702): lutropin subunit beta [K08521]
* CGA (110583379): glycoprotein hormones alpha chain [K08522]
* CREB5 (110580150): cyclic AMP-responsive element-binding protein 5 [K09047]
* CREB3L4 (110573501): cyclic AMP-responsive element-binding protein 3-like protein 4 [K09048]
* CREB3L1 (110575757): cyclic AMP-responsive element-binding protein 3-like protein 1 [K09048]
* CREB3 (110581463): cyclic AMP-responsive element-binding protein 3 isoform X2 [K09048]
* CREB3L2 (110582887): cyclic AMP-responsive element-binding protein 3-like protein 2 [K09048]
* CREB3L3 (110593955): cyclic AMP-responsive element-binding protein 3-like protein 3 [K09048]
* SUCNR1 (110576747): LOW QUALITY PROTEIN: succinate receptor 1 [K10042]
* ADCY10 (110574041): adenylate cyclase type 10 isoform X2 [K11265; EC 4.6.1.1]
* 110581982: adenylate cyclase 10 [K11265; EC 4.6.1.1]
* TNNI3 (110573755): troponin I, cardiac muscle isoform X1 [K12044]
* NPR1 (110573382): atrial natriuretic peptide receptor 1 [K12323; EC 4.6.1.2]
* NPPA (110574671): natriuretic peptides A [K12334]
* ARAP3 (110590929): Arf-GAP with Rho-GAP domain, ANK repeat and PH domain-containing protein 3 [K12490]
* MYL9 (110579699): myosin regulatory light polypeptide 9 isoform X1 [K12755]
* PDE4B (110571841): cAMP-specific 3',5'-cyclic phosphodiesterase 4B isoform X1 [K13293; EC 3.1.4.53]
* PDE4C (110574422): LOW QUALITY PROTEIN: cAMP-specific 3',5'-cyclic phosphodiesterase 4C [K13293; EC 3.1.4.53]
* PDE4D (110591286): cAMP-specific 3',5'-cyclic phosphodiesterase 4D isoform X1 [K13293; EC 3.1.4.53]
* PDE4A (110593718): cAMP-specific 3',5'-cyclic phosphodiesterase 4A isoform X1 [K13293; EC 3.1.4.53]
* PDE3B (110576583): cGMP-inhibited 3',5'-cyclic phosphodiesterase B [K13296; EC 3.1.4.17]
* FXYD1 (110590160): FXYD domain-containing ion transport regulator 1 [K13360]
* PPP1R1B (110593057): protein phosphatase 1 regulatory subunit 1B [K15494]
* ORAI1 (110588243): calcium release-activated calcium channel protein 1 isoform X1 [K16056]
* EDN1 (110586698): endothelin-1 [K16366]
* GLI1 (110577795): zinc finger protein GLI1 [K16797]
* ROCK2 (110587399): rho-associated protein kinase 2 [K17388; EC 2.7.11.39]
* SOX9 (110570432): transcription factor SOX9 (SOX group E) [K18435]
* PDE10A (110583158): cAMP and cAMP-inhibited cGMP 3',5'-cyclic phosphodiesterase 10A [K18438; EC 3.1.4.17, 3.1.4.35]
* PDE3A (110580916): cGMP-inhibited 3',5'-cyclic phosphodiesterase A isoform X1 [K19021; EC 3.1.4.17]
* POPDC1 (110583490): blood vessel epicardial substance [K21108]
* GPHA2 (110576188): glycoprotein hormone alpha-2 [K25483]
* GPHB5 (110590716): glycoprotein hormone beta-5 [K25484]
* POPDC2 (110582534): popeye domain-containing protein 2 [K26206]
* POPDC3 (110583389): popeye domain-containing protein 3 [K26207]
